Organism: Quercus suber

Inferred computationally, by protein orthology, from the curated rice pathway; names of forms and residue numbers follow that pathway's proteins.

Steps (the source gives no order):

Reaction 1: Translocation of FDML1:FDML2 heterodimer
Reaction: FDML1:FDML2 heterodimer → FDML1:FDML2 heterodimer
Compartment: cytosol
Where:
  FDML1:FDML2 heterodimer = complex of Homologues of FDML1, Ghost homologue of FDML2
  Homologues of FDML1 = any of gene-CFP56_25001, gene-CFP56_20130

Reaction 2: Translocation of Hd3a:14-3-3 protein heterotetramer
Reaction: Hd3a:GF14C heterotetramer → Hd3a:GF14C heterotetramer
Compartment: cytosol
Where:
  Hd3a:GF14C heterotetramer = complex of 2 gene-CFP56_55476, 2 Ghost homologue of Hd3a

Genes (3): gene-CFP56_20130, gene-CFP56_25001, gene-CFP56_55476

These steps make up the pathway: Flower development
Plant Reactome R-QSU-9609102; GO: flower development (GO:0009908)

Parent pathway: Reproductive structure development